Organism: Marchantia polymorpha
Source: MapMan bin assignment (MapMan store resource 538)

Genes assigned to this bin (3):
- mapoly0031s0080
- mapoly0148s0007
- mapoly0183s0015

MapMan bin: Cell wall organisation > callose > callose synthase
Identifier: 21.7.1
Parent bin: Cell wall organisation > callose
